Organism: Panicum virgatum
Source: PlantRegMap (part 3 of 3)

Genes with the motif in their promoter, continued:
Pavir.4NG197700, Pavir.9NG579700, Pavir.9KG260900, Pavir.7NG047500, Pavir.2KG056700, Pavir.9KG254300, Pavir.7NG215400, Pavir.5NG024700, Pavir.7NG216500, Pavir.3NG155700, Pavir.4NG211000, Pavir.7NG240300, Pavir.7KG163900, Pavir.9KG059200, Pavir.6NG013400, Pavir.8NG315200, Pavir.4KG053200, Pavir.J067100, Pavir.1NG206700, Pavir.4NG142500, Pavir.5NG152800, Pavir.9NG063800, Pavir.6NG052700, Pavir.5KG238200, Pavir.5NG531900,
Pavir.5KG408500, Pavir.2NG250500, Pavir.8NG249000, Pavir.1NG440500, Pavir.3KG262600, Pavir.8KG160500, Pavir.9NG069900, Pavir.7NG162300, Pavir.5KG040500, Pavir.3KG317700, Pavir.5KG072800, Pavir.9KG293600, Pavir.2NG367800, Pavir.5KG694900, Pavir.7KG333100, Pavir.7KG367500, Pavir.7NG252000, Pavir.J498500, Pavir.4KG212600, Pavir.8NG169600, Pavir.8NG109700, Pavir.7NG374100, Pavir.9NG180200, Pavir.2NG130800, Pavir.9NG758000,
Pavir.2NG487800, Pavir.4KG260600, Pavir.5KG483800, Pavir.1KG234100, Pavir.3NG051400, Pavir.1KG368400, Pavir.1KG247700, Pavir.7KG341000, Pavir.1NG452300, Pavir.7KG214800, Pavir.1NG276800, Pavir.2NG566200, Pavir.5KG449200, Pavir.5KG496300, Pavir.4KG018700, Pavir.4NG166300, Pavir.7NG135600, Pavir.7NG181300, Pavir.3NG017200, Pavir.5KG135600, Pavir.2KG366300, Pavir.5KG426500, Pavir.2NG156200, Pavir.4KG064300, Pavir.J106700,
Pavir.4NG337500, Pavir.2KG093800, Pavir.4NG221500, Pavir.3NG147900, Pavir.5NG052300, Pavir.9NG222700, Pavir.3NG282900, Pavir.2NG018200, Pavir.6KG267700, Pavir.3NG214100, Pavir.5NG082300, Pavir.9KG257400, Pavir.2NG630100, Pavir.9NG521500, Pavir.2KG206700, Pavir.9NG603000, Pavir.1KG332600, Pavir.5NG366000, Pavir.9NG733400, Pavir.9NG375900, Pavir.3KG254300, Pavir.5KG227500, Pavir.3KG118900, Pavir.5KG538100, Pavir.6KG409300,
Pavir.8KG068700, Pavir.6KG076400, Pavir.4KG019300, Pavir.3KG149100, Pavir.1KG153700, Pavir.3KG531200, Pavir.8NG335400, Pavir.3NG132700, Pavir.9KG607000, Pavir.2KG032800, Pavir.5KG543700, Pavir.4KG302300, Pavir.7NG264100, Pavir.2NG269900, Pavir.6NG100000, Pavir.2NG209300, Pavir.5NG496400, Pavir.9KG006200, Pavir.1KG279700, Pavir.2NG430000, Pavir.4KG256300, Pavir.J049900, Pavir.9KG341600, Pavir.8KG256100, Pavir.J306700,
Pavir.4NG183100, Pavir.9KG173000, Pavir.2KG381600, Pavir.2NG141500, Pavir.9KG087200, Pavir.1KG062200, Pavir.3KG285000, Pavir.9NG649400, Pavir.1NG501000, Pavir.5KG534300, Pavir.5KG138800, Pavir.4NG098600, Pavir.5NG329300, Pavir.3KG469500, Pavir.2KG275600, Pavir.1KG480000, Pavir.5NG623500, Pavir.4NG199000, Pavir.2KG550100, Pavir.1NG022700, Pavir.5NG642300, Pavir.9NG631200, Pavir.4NG192400, Pavir.2NG366700, Pavir.9NG309900,
Pavir.2NG602800, Pavir.9KG110200, Pavir.9NG501000, Pavir.7NG164300, Pavir.4NG171200, Pavir.9NG612800, Pavir.4KG099400, Pavir.3KG081100, Pavir.2KG153000, Pavir.4NG239600, Pavir.J288000, Pavir.1KG382200, Pavir.1KG362900, Pavir.1NG148000, Pavir.7KG201200, Pavir.4KG173500, Pavir.2NG507000, Pavir.6NG240400, Pavir.1KG115400, Pavir.8KG217300, Pavir.J449300, Pavir.3KG053400, Pavir.5KG764600, Pavir.J575000, Pavir.J292500,
Pavir.J242400, Pavir.2NG537600, Pavir.4NG306700, Pavir.5NG246200, Pavir.2NG433800, Pavir.5NG449400, Pavir.9NG197800, Pavir.5KG013300, Pavir.9NG743600, Pavir.9KG339300, Pavir.4NG188600, Pavir.1NG138400, Pavir.8KG269700, Pavir.2KG143000, Pavir.9NG606700, Pavir.5KG771100, Pavir.5KG089400, Pavir.6NG184500, Pavir.9KG315100, Pavir.5KG518800, Pavir.2NG528700, Pavir.9NG711900, Pavir.2KG456300, Pavir.2KG439500, Pavir.5NG310800,
Pavir.8KG058600, Pavir.8KG125200, Pavir.7NG313700, Pavir.J415100, Pavir.1NG522300, Pavir.9NG239300, Pavir.5KG478200, Pavir.1NG466200, Pavir.7KG409400, Pavir.3KG002700, Pavir.3KG470400, Pavir.5KG101900, Pavir.1KG083300, Pavir.7KG174400, Pavir.6NG220700, Pavir.7NG318300, Pavir.9KG366400, Pavir.3KG047400, Pavir.1KG394300, Pavir.2NG284200, Pavir.9KG205200, Pavir.5KG694300, Pavir.9KG310600, Pavir.9KG578300, Pavir.9KG487500,
Pavir.J639900, Pavir.8NG057400, Pavir.7NG391800, Pavir.2NG354500, Pavir.5KG076400, Pavir.1KG250000, Pavir.9NG187100, Pavir.2NG500200, Pavir.9KG430700, Pavir.5NG454100, Pavir.1KG056300, Pavir.5NG474500, Pavir.J256200, Pavir.6NG153900, Pavir.9KG024500, Pavir.5NG089500, Pavir.J381400, Pavir.5NG603500, Pavir.2NG545500, Pavir.5KG347100, Pavir.1KG153100, Pavir.1KG410200, Pavir.5NG594600, Pavir.9NG163400, Pavir.4KG027900,
Pavir.2KG565800, Pavir.7NG082800, Pavir.9KG349300, Pavir.2KG582100, Pavir.9NG366200, Pavir.1KG237500, Pavir.4KG144500, Pavir.9NG598200, Pavir.6KG235300, Pavir.9KG438000, Pavir.6NG117100, Pavir.9KG404200, Pavir.5KG606000, Pavir.9KG430200, Pavir.2KG477900, Pavir.4KG144900, Pavir.6NG260800, Pavir.6KG218700, Pavir.4NG008800, Pavir.9KG242400, Pavir.9NG174400, Pavir.3NG016000, Pavir.4NG062300, Pavir.5NG329200, Pavir.8KG334600,
Pavir.1KG127300, Pavir.9NG424400, Pavir.2NG313800, Pavir.8KG017600, Pavir.9KG235600, Pavir.3NG083000, Pavir.6KG060700, Pavir.3KG029700, Pavir.1KG043500, Pavir.1NG255200, Pavir.4NG333000, Pavir.9KG514000, Pavir.3KG000900, Pavir.2NG610500, Pavir.3KG561800, Pavir.5NG640600, Pavir.6NG004500, Pavir.5NG271800, Pavir.7NG304700, Pavir.8NG231200, Pavir.J041900, Pavir.6NG066800, Pavir.9KG483300, Pavir.5NG034500, Pavir.2KG063900,
Pavir.J056700, Pavir.7NG310000, Pavir.1KG309100, Pavir.3KG171600, Pavir.5KG561100, Pavir.3NG205400, Pavir.9KG239000, Pavir.3KG435200, Pavir.5NG544000, Pavir.5KG137100, Pavir.4NG019800, Pavir.3NG284300, Pavir.9KG606500, Pavir.2NG021800, Pavir.3KG546900, Pavir.2NG153500, Pavir.5KG769300, Pavir.4NG326900, Pavir.8NG344500, Pavir.6KG396800, Pavir.5NG239400, Pavir.5KG360700, Pavir.4KG063300, Pavir.8NG054100, Pavir.5NG429000,
Pavir.6KG339700, Pavir.5KG561900, Pavir.2NG241000, Pavir.4NG243400, Pavir.1KG382700, Pavir.2KG200700, Pavir.9NG434800, Pavir.7KG044900, Pavir.9NG727000, Pavir.3KG078800, Pavir.2KG447300, Pavir.1NG495700, Pavir.3KG239700, Pavir.J653100, Pavir.3KG187100, Pavir.3KG106300, Pavir.9KG282700, Pavir.2KG093400, Pavir.5NG383500, Pavir.3NG198800, Pavir.9KG566700, Pavir.4NG049900, Pavir.9NG850900, Pavir.5KG228400, Pavir.3KG294900,
Pavir.2KG125700, Pavir.2NG450800, Pavir.8KG199100, Pavir.5NG207400, Pavir.2KG530100, Pavir.2KG570700, Pavir.9NG800700, Pavir.3KG325100, Pavir.7NG258100, Pavir.5NG200800, Pavir.4KG210800, Pavir.4KG006900, Pavir.7KG084800, Pavir.1NG422100, Pavir.7NG259000, Pavir.1KG433500, Pavir.J520700, Pavir.9NG629700, Pavir.8KG175100, Pavir.4KG362900, Pavir.9NG555900, Pavir.2KG224900, Pavir.2NG200500, Pavir.9NG741300, Pavir.7KG107300,
Pavir.1NG081300, Pavir.1KG388400, Pavir.6KG385200, Pavir.2KG380400, Pavir.J668500, Pavir.4KG373300, Pavir.6KG241200, Pavir.J341500, Pavir.5NG430200, Pavir.5KG539700, Pavir.J374300, Pavir.4NG296100, Pavir.J062400, Pavir.6KG256300, Pavir.9NG106200, Pavir.7KG017700, Pavir.3NG245000, Pavir.2NG569700, Pavir.J115300, Pavir.J327500, Pavir.1KG307000, Pavir.9KG161500, Pavir.9NG240900, Pavir.5KG329700, Pavir.9KG257300,
Pavir.7KG398900, Pavir.3KG419400, Pavir.9NG430100, Pavir.5NG463700, Pavir.2NG624400, Pavir.5KG079900, Pavir.9NG099500, Pavir.2NG270100, Pavir.3KG144000, Pavir.4KG187100, Pavir.5KG571600, Pavir.3KG454000, Pavir.J640800, Pavir.2KG511400, Pavir.5KG394500, Pavir.6NG254000, Pavir.2NG592900, Pavir.9NG625700, Pavir.5NG052900, Pavir.J411400, Pavir.9NG010200, Pavir.5NG466200, Pavir.7NG361100, Pavir.8NG296300, Pavir.5KG035800,
Pavir.2NG630000, Pavir.6KG273300, Pavir.5NG322600, Pavir.4NG295000, Pavir.6KG304000, Pavir.2KG195800, Pavir.7KG002300, Pavir.9KG032200, Pavir.5KG450100, Pavir.5NG629300, Pavir.6NG194400, Pavir.7KG397900, Pavir.3KG150200, Pavir.9KG148600, Pavir.7NG409600, Pavir.8NG081400, Pavir.9NG775000, Pavir.5KG592800, Pavir.7KG080700, Pavir.J018100, Pavir.9KG557500, Pavir.5KG760700, Pavir.5KG007400, Pavir.2KG590800, Pavir.4NG176600,
Pavir.9NG650100, Pavir.1NG244100, Pavir.9KG284800, Pavir.J785700, Pavir.5NG472800, Pavir.1NG565300, Pavir.8NG309300, Pavir.2KG134300, Pavir.5NG105900, Pavir.9NG537800, Pavir.9NG293600, Pavir.9KG377200, Pavir.1NG381500, Pavir.5NG588300, Pavir.9KG086700, Pavir.5KG700100, Pavir.1KG128400, Pavir.4KG153200, Pavir.1KG386800, Pavir.6KG192900, Pavir.2NG223400, Pavir.9KG565600, Pavir.6NG001800, Pavir.2NG347300, Pavir.8NG250200,
Pavir.1KG357800, Pavir.5KG486100, Pavir.7NG354300, Pavir.2NG538600, Pavir.5KG346400, Pavir.1NG244200, Pavir.4KG043100, Pavir.2KG586500, Pavir.7NG368200, Pavir.9NG101800, Pavir.4KG070400, Pavir.9NG815800, Pavir.J702200, Pavir.9NG287400, Pavir.7NG079000, Pavir.3KG294000, Pavir.1KG328500, Pavir.7KG170400, Pavir.5KG397100, Pavir.9NG781100, Pavir.7NG092200, Pavir.2KG229400, Pavir.4KG351900, Pavir.9NG037600, Pavir.1NG410500,
Pavir.5KG188200, Pavir.2KG120700, Pavir.6NG242300, Pavir.9NG206600, Pavir.3KG348100, Pavir.6NG052900, Pavir.1NG075900, Pavir.9KG133400, Pavir.6NG285800, Pavir.9NG482200, Pavir.8NG310300, Pavir.7KG356400, Pavir.5NG644100, Pavir.9KG432600, Pavir.3NG196100, Pavir.5KG674100, Pavir.6KG285300, Pavir.1KG257900, Pavir.3NG253600, Pavir.9KG129100, Pavir.9KG388800, Pavir.5NG106600, Pavir.J249300, Pavir.6KG345500, Pavir.7KG177500,
Pavir.4NG105600, Pavir.1NG355000, Pavir.6KG280300, Pavir.8NG157800, Pavir.5KG731100, Pavir.J176100, Pavir.9NG289600, Pavir.6KG110200, Pavir.7KG291900, Pavir.1NG121400, Pavir.2KG398400, Pavir.2NG560300, Pavir.7KG062700, Pavir.1KG085500, Pavir.2KG388800, Pavir.9NG196500, Pavir.J293000, Pavir.3NG113300, Pavir.4NG299100, Pavir.J427400, Pavir.6KG342800, Pavir.3KG528500, Pavir.9NG242300, Pavir.5KG316500, Pavir.1NG088000,
Pavir.1KG266200, Pavir.1NG035500, Pavir.2KG062200, Pavir.7NG006000, Pavir.6NG082200, Pavir.9NG367600, Pavir.J159400, Pavir.3KG035600, Pavir.2KG462200, Pavir.4NG246200, Pavir.3KG505600, Pavir.9NG710000, Pavir.9KG372700, Pavir.5NG225000, Pavir.3KG486800, Pavir.4KG037900, Pavir.5KG641900, Pavir.J697200, Pavir.3NG115800, Pavir.9KG611800, Pavir.8NG063100, Pavir.3NG170100, Pavir.7NG206100, Pavir.7KG282000, Pavir.1KG357000,
Pavir.7NG103400, Pavir.1NG095600, Pavir.7NG139600, Pavir.6KG305300, Pavir.5NG411200, Pavir.9KG479900, Pavir.1NG370100, Pavir.2NG472500, Pavir.1KG401200, Pavir.J009400, Pavir.5NG537700, Pavir.5NG593600, Pavir.9KG097100, Pavir.6KG394600, Pavir.9KG027000, Pavir.3KG370900, Pavir.7KG339900, Pavir.1NG015100, Pavir.2KG102500, Pavir.9KG337700, Pavir.5KG130500, Pavir.3KG259000, Pavir.5NG082900, Pavir.7NG080700, Pavir.1KG070000,
Pavir.4KG072200, Pavir.9KG110500, Pavir.7KG271700, Pavir.4NG218300, Pavir.2NG275000, Pavir.8NG334800, Pavir.2NG215100, Pavir.5KG710100, Pavir.4NG199400, Pavir.6NG126000, Pavir.9KG547300, Pavir.9NG407800, Pavir.6NG319300, Pavir.9NG757500, Pavir.2KG483900, Pavir.6KG397700, Pavir.4NG070500, Pavir.1NG530800, Pavir.9KG596900, Pavir.4KG135100, Pavir.5KG525800, Pavir.5KG492200, Pavir.5NG182900, Pavir.J125000, Pavir.9KG485400,
Pavir.9KG618500, Pavir.1NG380800, Pavir.4NG037300, Pavir.3KG570700, Pavir.J250300, Pavir.1NG263800, Pavir.5KG132600, Pavir.4KG135200, Pavir.4KG154900, Pavir.6NG170300, Pavir.8KG366500, Pavir.J713200, Pavir.9KG061400, Pavir.2KG106400, Pavir.1KG175700, Pavir.3KG007500, Pavir.5NG033700, Pavir.9KG585100, Pavir.1NG377700, Pavir.2KG055200, Pavir.3NG071200, Pavir.6KG416400, Pavir.5NG092800, Pavir.9KG291100, Pavir.5KG070100,
Pavir.9NG448100, Pavir.5KG029200, Pavir.1NG352200, Pavir.9KG413500, Pavir.J660200, Pavir.1KG544700, Pavir.4NG053400, Pavir.2NG293800, Pavir.2KG109800, Pavir.5NG282800, Pavir.1KG332700, Pavir.1KG536700, Pavir.1KG015700, Pavir.8NG349300, Pavir.9NG447800, Pavir.J477700, Pavir.7NG143400, Pavir.4NG070800, Pavir.8KG330900, Pavir.3KG489900, Pavir.9KG538100, Pavir.3KG416000, Pavir.2NG259800, Pavir.9KG126200, Pavir.7NG074500,
Pavir.1NG268100, Pavir.3KG468200, Pavir.2KG361200, Pavir.1NG374900, Pavir.1NG386200, Pavir.5NG536400, Pavir.3NG193400, Pavir.1NG011200, Pavir.J385500, Pavir.J528500, Pavir.3NG050400, Pavir.9KG556900, Pavir.4KG289200, Pavir.8KG033900, Pavir.8KG032000, Pavir.3KG538800, Pavir.1NG477100, Pavir.9NG201600, Pavir.8KG013600, Pavir.9KG139000, Pavir.5KG561200, Pavir.J321500, Pavir.9KG063600, Pavir.6NG329800, Pavir.2KG230400,
Pavir.4KG318100, Pavir.3NG093000, Pavir.3KG201900, Pavir.7KG385400, Pavir.8KG155600, Pavir.7KG063400, Pavir.9NG381100, Pavir.5NG224900, Pavir.1KG378000, Pavir.5KG635100, Pavir.9NG354500, Pavir.1NG441700, Pavir.9NG390500, Pavir.8NG282600, Pavir.9NG691400, Pavir.4KG152200, Pavir.9NG155100, Pavir.7NG041800, Pavir.4KG408200, Pavir.7KG147500, Pavir.3KG410600, Pavir.4KG190600, Pavir.3NG223300, Pavir.J002400, Pavir.7NG316500,
Pavir.2NG152000, Pavir.7KG160300, Pavir.7NG395100, Pavir.2KG193600, Pavir.6KG325500, Pavir.2NG309300, Pavir.9NG453600, Pavir.5NG595800, Pavir.9NG315300, Pavir.9KG075900, Pavir.2KG313300, Pavir.2NG596600, Pavir.6KG222800, Pavir.6KG135000, Pavir.9KG269500, Pavir.7NG252700, Pavir.2KG423700, Pavir.2NG331500, Pavir.7KG195700, Pavir.9NG000300, Pavir.7KG228900, Pavir.1NG551700, Pavir.9KG558300, Pavir.9KG423500, Pavir.4KG288600,
Pavir.J178900, Pavir.3NG031300, Pavir.9NG306100, Pavir.7KG318300, Pavir.5NG607700, Pavir.3KG052100, Pavir.3KG525800, Pavir.2KG436700, Pavir.6KG278800, Pavir.3KG574600, Pavir.2NG567200, Pavir.6KG055900, Pavir.9NG360300, Pavir.5KG725400, Pavir.4KG273800, Pavir.1KG380300, Pavir.9KG092400, Pavir.6NG357500, Pavir.6NG259700, Pavir.2KG321300, Pavir.7NG003800, Pavir.7NG393300, Pavir.5NG388800, Pavir.6KG105300, Pavir.7KG299500,
Pavir.5NG415200, Pavir.5KG714700, Pavir.8NG193600, Pavir.2NG001000, Pavir.7KG022000, Pavir.6KG034400, Pavir.2NG377600, Pavir.8KG301200, Pavir.3KG400400, Pavir.4KG164300, Pavir.5NG568200, Pavir.1NG397700, Pavir.4KG120500, Pavir.1NG100900, Pavir.7NG174600, Pavir.4NG056700, Pavir.1NG418500, Pavir.4KG029000, Pavir.7KG220300, Pavir.6NG218300, Pavir.5KG780100, Pavir.1NG555600, Pavir.2KG539200, Pavir.8NG056000, Pavir.1KG288300,
Pavir.6KG254600, Pavir.5NG538800, Pavir.5KG457400, Pavir.5KG645600, Pavir.4KG058600, Pavir.9NG548100, Pavir.3KG290300, Pavir.3KG505900, Pavir.5NG416100, Pavir.9KG193900, Pavir.9NG482600, Pavir.2NG056000, Pavir.J349400, Pavir.5KG099800, Pavir.8KG312000, Pavir.9KG389800, Pavir.5KG380800, Pavir.1NG260500, Pavir.2NG036900, Pavir.6NG010400, Pavir.1NG152300, Pavir.1NG457400, Pavir.J486200, Pavir.9NG519400, Pavir.3KG379800,
Pavir.J251700, Pavir.2NG197800, Pavir.1KG125900, Pavir.5NG281800, Pavir.1NG101300, Pavir.9NG056900, Pavir.5KG430500, Pavir.9KG409500, Pavir.8KG046900, Pavir.7NG144500, Pavir.1NG453300, Pavir.J177200, Pavir.9NG036600, Pavir.5KG168200, Pavir.3KG319300, Pavir.4NG050300, Pavir.9NG488100, Pavir.1KG031200, Pavir.3KG386200, Pavir.9NG799800, Pavir.J092400, Pavir.6KG335200, Pavir.1NG203700, Pavir.J741500, Pavir.1NG088700,
Pavir.9NG128600, Pavir.4NG193900, Pavir.3NG271600, Pavir.1KG448300, Pavir.9KG569900, Pavir.7KG430600, Pavir.5KG604400, Pavir.8KG356800, Pavir.4KG358700, Pavir.3KG339000, Pavir.9NG734500, Pavir.5KG611800, Pavir.8NG221600, Pavir.7NG104200, Pavir.2NG100000, Pavir.9KG647800, Pavir.9KG371100, Pavir.9KG508100, Pavir.5NG469500, Pavir.5NG435100, Pavir.9NG846100, Pavir.J599000, Pavir.5NG120000, Pavir.9NG447400, Pavir.1KG251900,
Pavir.6KG109500, Pavir.6KG334000, Pavir.1NG258900, Pavir.9NG098900, Pavir.6NG128700, Pavir.6NG168800, Pavir.3NG131000, Pavir.7NG297800, Pavir.2KG563200, Pavir.5KG627500, Pavir.7NG130500, Pavir.3KG344400, Pavir.8NG097000, Pavir.6KG056500, Pavir.1KG162400, Pavir.4KG141000, Pavir.5NG619500, Pavir.8NG316400, Pavir.3KG399700, Pavir.9NG440300, Pavir.5KG215500, Pavir.1NG470400, Pavir.5KG760300, Pavir.5KG142200, Pavir.J475500,
Pavir.1KG351000, Pavir.J056200, Pavir.2NG568100, Pavir.6KG380500, Pavir.J765200, Pavir.4KG355600, Pavir.6NG234700, Pavir.9KG493100, Pavir.1NG385200, Pavir.9NG515600, Pavir.1NG524900, Pavir.8KG177100, Pavir.8NG154200, Pavir.1NG302200, Pavir.9KG585200, Pavir.5NG199900, Pavir.2KG421500, Pavir.3NG064000, Pavir.4KG340600, Pavir.4KG114200, Pavir.2NG626500, Pavir.5KG131200, Pavir.9KG099800, Pavir.4KG015400, Pavir.9KG180500,
Pavir.5NG051100, Pavir.J773600, Pavir.1NG555800, Pavir.6KG315200, Pavir.4KG315100, Pavir.9NG187400, Pavir.8KG273300, Pavir.9KG059800, Pavir.9KG578400, Pavir.5NG057800, Pavir.9NG629600, Pavir.9NG275800, Pavir.2KG065100, Pavir.2KG569200, Pavir.2NG123500, Pavir.7KG106200, Pavir.5KG402400, Pavir.1KG501700, Pavir.2KG402100, Pavir.6NG248500, Pavir.8NG260800, Pavir.9KG147700, Pavir.7NG267000, Pavir.9NG180900, Pavir.7KG249800,
Pavir.4NG331200, Pavir.4NG093100, Pavir.6KG354300, Pavir.6NG178800, Pavir.1NG543700, Pavir.3NG153700, Pavir.6KG378200, Pavir.9NG213300, Pavir.9NG571400, Pavir.3NG073900, Pavir.3KG332500, Pavir.2KG254100, Pavir.1KG107200, Pavir.9KG576000, Pavir.2KG307300, Pavir.3NG156800, Pavir.4KG194100, Pavir.9NG696700, Pavir.4NG287400, Pavir.5KG032600, Pavir.2KG333200, Pavir.2KG563300, Pavir.2NG636500, Pavir.2NG572800, Pavir.1KG298200,
Pavir.9NG676100, Pavir.9KG517100, Pavir.1KG132200, Pavir.2NG639400, Pavir.3KG073300, Pavir.3KG487900, Pavir.2KG478200, Pavir.5KG108400, Pavir.9KG021400, Pavir.3NG032200, Pavir.2KG132400, Pavir.2KG232100, Pavir.1NG214300, Pavir.3NG133000, Pavir.9NG490700, Pavir.9NG830600, Pavir.5KG413300, Pavir.7KG103800, Pavir.1NG124600, Pavir.3KG330800, Pavir.8KG352500, Pavir.6KG284900, Pavir.9KG006500, Pavir.9NG227800, Pavir.9KG570000,
Pavir.2KG443400, Pavir.6KG389600, Pavir.5NG308000, Pavir.5KG775200, Pavir.5NG640000, Pavir.1NG012400, Pavir.3KG192700, Pavir.9NG395700, Pavir.7KG255200, Pavir.4KG092500, Pavir.7NG382700, Pavir.9KG021500, Pavir.3NG145900, Pavir.5KG263100, Pavir.J634600, Pavir.4KG021600, Pavir.4NG184500, Pavir.3KG134100, Pavir.1NG254600, Pavir.8NG348900, Pavir.9KG030400, Pavir.2KG381000, Pavir.8NG254500, Pavir.1NG014900, Pavir.3KG555700,
Pavir.3NG302800, Pavir.9KG622600, Pavir.2KG388300, Pavir.3NG233600, Pavir.6NG181500, Pavir.7NG090300, Pavir.6NG257300, Pavir.1KG543900, Pavir.1NG083600, Pavir.9NG632800, Pavir.1NG001200, Pavir.7KG028600, Pavir.1KG214600, Pavir.9NG415700, Pavir.7NG301700, Pavir.7NG177300, Pavir.7NG119600, Pavir.8KG240400, Pavir.5KG138600, Pavir.2KG412300, Pavir.3KG568200, Pavir.5KG453700, Pavir.2NG075700, Pavir.5NG407600, Pavir.1NG524200,
Pavir.9KG292400, Pavir.7KG096800, Pavir.2NG188600, Pavir.5KG447500, Pavir.2KG133500, Pavir.5NG236700, Pavir.7KG265500, Pavir.5KG119900, Pavir.2NG292600, Pavir.5KG655700, Pavir.5NG493200, Pavir.9NG790700, Pavir.7KG406900, Pavir.5NG446800, Pavir.9NG746300, Pavir.J670800, Pavir.7KG174200, Pavir.J074700, Pavir.5KG714000, Pavir.1NG562200, Pavir.1KG097700, Pavir.6NG314600, Pavir.3KG151900, Pavir.8NG003700, Pavir.4KG059300,
Pavir.6NG237300, Pavir.1NG515200, Pavir.5NG336500, Pavir.6NG302400, Pavir.J279000, Pavir.2NG564900, Pavir.2NG051600, Pavir.3KG260700, Pavir.6NG280200, Pavir.6KG166700, Pavir.2KG432400, Pavir.1NG187000, Pavir.5NG129900, Pavir.5NG537600, Pavir.9NG204900, Pavir.3KG547900, Pavir.9NG178000, Pavir.9NG315000, Pavir.9NG631400, Pavir.1KG227200, Pavir.2KG068600, Pavir.2KG536700, Pavir.5NG339400, Pavir.3KG547300, Pavir.8KG085500,
Pavir.7KG385900, Pavir.5KG458400, Pavir.6KG335900, Pavir.5NG031900, Pavir.4KG117100, Pavir.9NG620800, Pavir.2NG415500, Pavir.4KG378700, Pavir.2KG449900, Pavir.9NG127700, Pavir.9NG102300, Pavir.J625000, Pavir.5NG089700, Pavir.2NG335000, Pavir.9NG010000, Pavir.4KG385000, Pavir.3NG065800, Pavir.7KG394700, Pavir.9KG618100, Pavir.3NG149200, Pavir.4KG078600, Pavir.3KG229800, Pavir.6NG212100, Pavir.9KG469400, Pavir.1KG547000,
Pavir.5NG445200, Pavir.5KG532500, Pavir.7NG126100, Pavir.4KG117200, Pavir.6KG316200, Pavir.J574900, Pavir.5NG124500, Pavir.9KG519300, Pavir.7NG343100, Pavir.1NG186300, Pavir.8NG344000, Pavir.7KG163600, Pavir.2NG035100, Pavir.2KG331800, Pavir.7NG263800, Pavir.3NG101000, Pavir.1NG343400, Pavir.6KG395400, Pavir.2KG013700, Pavir.5KG365400, Pavir.6KG360200, Pavir.J391600, Pavir.9KG343900, Pavir.1NG348500, Pavir.2NG039600,
Pavir.9KG053100, Pavir.3KG299400, Pavir.4NG099000, Pavir.3NG131700, Pavir.3KG204500, Pavir.2KG588800, Pavir.7NG397200, Pavir.5NG186500, Pavir.5NG043400, Pavir.5KG072700, Pavir.5NG081700, Pavir.4KG169600, Pavir.6KG163900, Pavir.5KG346200, Pavir.6NG281600, Pavir.8NG290100, Pavir.3NG320500, Pavir.3KG053600, Pavir.2NG393900, Pavir.2KG029200, Pavir.1KG267800, Pavir.4KG010400, Pavir.1KG116200, Pavir.1NG064200, Pavir.4NG010800,
Pavir.6KG024300, Pavir.9KG267500, Pavir.2KG324200, Pavir.2NG194400, Pavir.3KG215900, Pavir.5KG368200, Pavir.9NG401500, Pavir.5KG655500, Pavir.6KG389400, Pavir.9NG531400, Pavir.1NG526300, Pavir.4KG028000, Pavir.5KG297900, Pavir.5KG598100, Pavir.J296700, Pavir.7NG380600, Pavir.2KG207000, Pavir.9NG631900, Pavir.3KG427200, Pavir.J447400, Pavir.5KG112100, Pavir.1KG076200, Pavir.4KG394300, Pavir.5NG151400, Pavir.9KG655000,
Pavir.2KG146200, Pavir.3KG139800, Pavir.4NG057000, Pavir.6NG015300, Pavir.5KG023000, Pavir.4KG165500, Pavir.9NG500300, Pavir.3KG022500, Pavir.9NG142100, Pavir.7KG356000, Pavir.J008600, Pavir.8KG262300, Pavir.5NG316900, Pavir.9NG259000, Pavir.6NG026800, Pavir.5KG378600, Pavir.8NG262700, Pavir.5NG455400, Pavir.4NG084300, Pavir.5NG401900, Pavir.5KG659200, Pavir.6KG265700, Pavir.3KG162700, Pavir.J628500, Pavir.2NG510200,
Pavir.6NG163400, Pavir.2NG393200, Pavir.1KG459600, Pavir.6KG258400, Pavir.1NG121900, Pavir.5KG317300, Pavir.9KG241600, Pavir.6NG331200, Pavir.7NG020600, Pavir.8NG170700, Pavir.5NG489800, Pavir.6KG139600, Pavir.5NG563100, Pavir.5NG237300, Pavir.3KG496400, Pavir.1KG265400, Pavir.8KG271400, Pavir.5NG590500, Pavir.7KG236700, Pavir.3KG418100, Pavir.6KG009400, Pavir.3KG137900, Pavir.6NG131800, Pavir.5NG064400, Pavir.5KG329600,
Pavir.9KG491300, Pavir.5NG590600, Pavir.J468600, Pavir.3NG034500, Pavir.5NG264000, Pavir.8KG056400, Pavir.8NG286800, Pavir.9NG367700, Pavir.6NG336700, Pavir.7NG141400, Pavir.2KG089200, Pavir.J425000, Pavir.5KG547700, Pavir.4NG106700, Pavir.7NG168000, Pavir.9NG633300, Pavir.5KG285600, Pavir.1NG166800, Pavir.6KG185500, Pavir.3NG048600, Pavir.1KG450000, Pavir.2KG369100, Pavir.5KG019300, Pavir.5KG047700, Pavir.2NG592800,
Pavir.5KG125300, Pavir.2NG345600, Pavir.2KG573400, Pavir.2NG337900, Pavir.2NG313700, Pavir.5KG768400, Pavir.5NG005800, Pavir.9NG400200, Pavir.1NG331500, Pavir.J711600, Pavir.9KG465000, Pavir.9NG129600, Pavir.7KG089600, Pavir.9KG453500, Pavir.2KG294500, Pavir.2NG119100, Pavir.6NG304000, Pavir.1KG546900, Pavir.6KG147300, Pavir.9NG549100, Pavir.7KG205100, Pavir.7NG082700, Pavir.3KG489100, Pavir.2KG529100, Pavir.J689800,
Pavir.8KG093200, Pavir.2NG620000, Pavir.1NG255600, Pavir.4KG323400, Pavir.7KG035700, Pavir.2KG443500, Pavir.6KG110500, Pavir.2KG318200, Pavir.3KG145800, Pavir.6KG340800, Pavir.6NG237400, Pavir.5KG281400, Pavir.9NG791100, Pavir.2KG365000, Pavir.9KG042000, Pavir.8NG026600, Pavir.8KG375800, Pavir.5NG109300, Pavir.5NG162300, Pavir.4KG308500, Pavir.3KG148400, Pavir.1KG551300, Pavir.7KG248500, Pavir.6KG085500, Pavir.2KG329100,
Pavir.7KG004800, Pavir.5NG465300, Pavir.1KG348800, Pavir.7NG436900, Pavir.8KG005200, Pavir.1NG476700, Pavir.8NG139700, Pavir.5NG145800, Pavir.9NG652900, Pavir.3KG504400, Pavir.J713400, Pavir.9KG428700, Pavir.9KG192900, Pavir.7NG180000, Pavir.1KG030000, Pavir.J503000, Pavir.4KG403600, Pavir.7NG067800, Pavir.1NG259600, Pavir.8NG074800, Pavir.2NG246100, Pavir.8KG366800, Pavir.2KG034500, Pavir.9NG204700, Pavir.8KG058900,
Pavir.5KG252200, Pavir.5KG453100, Pavir.5KG616200, Pavir.4NG126100, Pavir.6NG169000, Pavir.4NG164700, Pavir.7NG130200, Pavir.2KG405300, Pavir.8KG145900, Pavir.4KG345900, Pavir.5NG303800, Pavir.2NG179900, Pavir.3KG450900, Pavir.2KG293300, Pavir.3KG362000, Pavir.5NG424000, Pavir.2NG133200, Pavir.8NG254600, Pavir.8NG108400, Pavir.3NG024400, Pavir.2KG052000, Pavir.9KG105900, Pavir.5NG525100, Pavir.3NG002200, Pavir.9NG719400,
Pavir.5NG315500, Pavir.6KG196500, Pavir.9KG321700, Pavir.J460500, Pavir.7KG428700, Pavir.5NG033400, Pavir.2NG001200, Pavir.5KG591900, Pavir.5NG588000, Pavir.J687500, Pavir.8NG324400, Pavir.5NG200500

Regulon: Pavir.3NG324900 targets
